# Lipid metabolism > sphingolipid biosynthesis > sphingoid long-chain base kinase

Organism: Brachypodium distachyon
Source: MapMan bin assignment (PLAZA 5.0)

Genes assigned to this bin (3):
- LOC100846522 (sphingoid long-chain bases kinase 1)
- LOC100840129 (sphingoid long-chain bases kinase 1)
- LOC100825372 (sphingoid long-chain bases kinase 1)

Identifier: 5.4.8
Parent bin: Lipid metabolism > sphingolipid biosynthesis
